Carbon fixation in photosynthetic organisms - Mycoplasmopsis gallopavonis
KEGG pathway mgal00710
Organism: Mycoplasmopsis gallopavonis (Prokaryotes > Bacteria > Mycoplasmatota > Mycoplasmopsis)
The steps and any description are KEGG's general ones. This genome's genes are matched to them by orthology.
Class: Metabolism > Energy metabolism

Reductive pentose phosphate cycle (Calvin cycle) (module M00165, partly present)
1) CO2 + D-Ribulose 1,5-bisphosphate => 3-Phospho-D-glycerate. Reaction R00024. No gene is listed for this step.
2) 3-Phospho-D-glycerate => 3-Phospho-D-glyceroyl phosphate. ATP + 3-Phospho-D-glycerate <=> ADP + 3-Phospho-D-glyceroyl phosphate (R01512, EC 2.7.2.3). Catalysed by phosphoglycerate kinase: pgk (NCTC10186_00340).
3) 3-Phospho-D-glyceroyl phosphate => D-Glyceraldehyde 3-phosphate. D-Glyceraldehyde 3-phosphate + Orthophosphate + NAD+ <=> 3-Phospho-D-glyceroyl phosphate + NADH + H+ (R01061, EC 1.2.1.12). Catalysed by glyceraldehyde 3-phosphate dehydrogenase (phosphorylating): gap (NCTC10186_00257).
4) D-Glyceraldehyde 3-phosphate <=> Glycerone phosphate (R01015, EC 5.3.1.1). Catalysed by triosephosphate isomerase (TIM): tpiA (NCTC10186_00621).
5) D-Glyceraldehyde 3-phosphate + Glycerone phosphate => D-Fructose 1,6-bisphosphate. D-Fructose 1,6-bisphosphate <=> Glycerone phosphate + D-Glyceraldehyde 3-phosphate (R01068, EC 4.1.2.13). Catalysed by fructose-bisphosphate aldolase, class II: fba (NCTC10186_00273).
6) D-Fructose 1,6-bisphosphate => D-Fructose 6-phosphate. Reaction R00762. No gene is listed for this step.
7) D-Fructose 6-phosphate + D-Glyceraldehyde 3-phosphate => D-Erythrose 4-phosphate + D-Xylulose 5-phosphate. Reaction R01067. No gene is listed for this step.
8) D-Erythrose 4-phosphate + Glycerone phosphate => Sedoheptulose 1,7-bisphosphate. Sedoheptulose 1,7-bisphosphate <=> Glycerone phosphate + D-Erythrose 4-phosphate (R01829, EC 4.1.2.13). Catalysed by fructose-bisphosphate aldolase, class II: fba.
9) From the product of step 7: D-Erythrose 4-phosphate + D-Fructose 6-phosphate => Sedoheptulose 7-phosphate + D-Glyceraldehyde 3-phosphate. Reaction R08575. No gene is listed for this step.
10) From the product of step 8: Sedoheptulose 1,7-bisphosphate => Sedoheptulose 7-phosphate. Reaction R01845. No gene is listed for this step.
11) Sedoheptulose 7-phosphate + D-Glyceraldehyde 3-phosphate => D-Ribose 5-phosphate + D-Xylulose 5-phosphate. Reaction R01641. No gene is listed for this step.
12) D-Ribose 5-phosphate <=> D-Ribulose 5-phosphate (R01056, EC 5.3.1.6). Catalysed by ribose 5-phosphate isomerase B: MCYN0787 (NCTC10186_00551).
13) From the product of step 11: D-Xylulose 5-phosphate => D-Ribulose 5-phosphate. D-Ribulose 5-phosphate <=> D-Xylulose 5-phosphate (R01529, EC 5.1.3.1). Catalysed by ribulose-phosphate 3-epimerase: alsE (NCTC10186_00685).
14) D-Ribulose 5-phosphate => D-Ribulose 1,5-bisphosphate. Reaction R01523. No gene is listed for this step.
